Organism: Brassica napus
Source: MapMan bin assignment (PLAZA 5.0)

Genes assigned to this bin (4):
A03p34180, BNapus_Darmor_BZH_scaffold_114p00010, C03p41570, C05p61680

MapMan bin: Protein homeostasis > ubiquitin-proteasome system > 26S proteasome > 19S regulatory particle > ATPase components > regulatory component RPT5
Identifier: 19.2.5.2.1.5
Parent bin: Protein homeostasis > ubiquitin-proteasome system > 26S proteasome > 19S regulatory particle > ATPase components
